AMP biosynthesis via de novo pathway in Legionella busanensis

Class: Purine metabolism. Proteins placed by automatic annotation (unreviewed entries).

Sub-pathway: AMP from IMP
Step 1 of 2: adenylosuccinate synthase (EC 6.3.4.4). Genes: purA (NCTC13316_00615, A0A378JJN7)
  IMP + L-aspartate + GTP = N(6)-(1,2-dicarboxyethyl)-AMP + GDP + phosphate + 2 H(+) [RHEA:15753]
Step 2 of 2: adenylosuccinate lyase (EC 4.3.2.2). Genes: purB (NCTC13316_00907, A0A378JKR8)
  (2S)-2-[5-amino-1-(5-phospho-beta-D-ribosyl)imidazole-4-carboxamido]succinate = 5-amino-1-(5-phospho-beta-D-ribosyl)imidazole-4-carboxamide + fumarate [RHEA:23920]
  N(6)-(1,2-dicarboxyethyl)-AMP = fumarate + AMP [RHEA:16853]
